EMBL GEMs Streptomyces scopuliridis RB72 NRRL B 24574: Methylglyoxal Metabolism
Organism: Streptomyces scopuliridis RB72 NRRL B 24574
3 reactions and 8 genes.
The model file names no subsystems; reactions are grouped by the subsystem or pathway that their identifiers have in BiGG, VMH, KEGG or MetaCyc, so a group may be only a fragment of its pathway.

- H2O + (R)-S-Lactoylglutathione -> Reduced glutathione + H+ + D-Lactate in the cytosol. Hydroxyacylglutathione hydrolase (EC 3.1.2.6), encoded by WP_030353650.1 or WP_030354653.1 or WP_030355481.1.
- Dihydroxyacetone phosphate -> Methylglyoxal + Phosphate in the cytosol. Methylglyoxal synthase (EC 4.2.3.3), encoded by WP_030354594.1 (can also be spontaneous).
- H+ + Methylglyoxal + Nicotinamide adenine dinucleotide phosphate - reduced -> Acetol + Nicotinamide adenine dinucleotide phosphate in the cytosol. Aldose reductase (methylglyoxal) (EC 1.1.1.-), encoded by WP_030350472.1 or WP_030353005.1 or OG949_RS29800 [WP_030354972_1] or WP_051745645.1.

Genes: WP_030350472.1, WP_030353005.1, OG949_RS29800, WP_051745645.1, WP_030353650.1, WP_030354653.1, WP_030355481.1, WP_030354594.1